DUMP biosynthesis in Rhodoferax fermentans

Class: Pyrimidine metabolism. Proteins placed by automatic annotation (unreviewed entries).

Sub-pathway: dUMP from dCTP (dUTP route)
Step 1 of 2: dCTP deaminase (EC 3.5.4.13). Genes: dcd (RF819_03860, A0A1T1APF1)
  dCTP + H2O + H(+) = dUTP + NH4(+) [RHEA:22680]
Step 2 of 2: dUTP diphosphatase (EC 3.6.1.23). Genes: dut (RF819_01680, A0A1T1ANU5)
  dUTP + H2O = dUMP + diphosphate + H(+) [RHEA:10248]
